Arginine and proline metabolism in Cucumis sativus
Subsystem of Path2Models BMID000000142512, a genome-scale metabolic model of Cucumis sativus. It holds 47 reactions and 74 genes.
The model assigns no subsystems; reactions are grouped by the KEGG pathway of their KEGG reaction, so a group may be only a fragment of its pathway. Arrows are two-way because the pipeline did not curate directions.

1. L-Glutamate:ammonia ligase (ADP-forming), EC 6.3.1.2
   H(+) + L-glutamine zwitterion + ADP + phosphate <-> NH4(+) + ATP + L-glutamate  (intracellular)
   Genes: LOC101212441 or LOC101213413 or GS1 or 101227495

2. L-glutamate:NAD+ oxidoreductase (deaminating), EC 1.4.1.2, 1.4.1.3, 1.4.1.4
   H2O + NAD(+) + L-glutamate <-> H(+) + NADH(2-) + NH4(+) + 2-oxoglutarate  (intracellular)
   Genes: LOC101202786 or LOC101218466 or LOC101221948 or 101227388 or 101231153 or LOC101207765 or LOC101213224 or 101225700

3. L-Glutamate:NADP+ oxidoreductase (deaminating), EC 1.4.1.13, 1.4.1.2, 1.4.1.3, 1.4.1.4
   H2O + NADP(+) + L-glutamate <-> H(+) + NH4(+) + 2-oxoglutarate + NADPH  (intracellular)
   Genes: LOC101202786 or LOC101218466 or LOC101221948 or 101227388 or 101231153 or LOC101207765 or LOC101213224 or 101225700

4. L-Ornithine:2-oxo-acid aminotransferase, EC 2.6.1.13
   L-ornithinium(1+) + 2-oxoglutarate <-> L-glutamic 5-semialdehyde zwitterion + L-glutamate  (intracellular)
   Genes: LOC101206436

5. L-Glutamate 5-semialdehyde:NAD+ oxidoreductase, EC 1.5.1.12
   H2O + L-glutamic 5-semialdehyde zwitterion + NAD(+) <-> 2 H(+) + NADH(2-) + L-glutamate  (intracellular)
   Genes: LOC101214440

6. (S)-1-pyrroline-5-carboxylate:NAD+ oxidoreductase, EC 1.5.1.-, 1.5.1.12
   2 H2O + (S)-1-pyrroline-5-carboxylate + NAD(+) <-> H(+) + NADH(2-) + L-glutamate  (intracellular)
   Genes: LOC101214440

7. (S)-1-pyrroline-5-carboxylate:NADP+ oxidoreductase, EC 1.5.1.12
   2 H2O + (S)-1-pyrroline-5-carboxylate + NADP(+) <-> H(+) + NADPH + L-glutamate  (intracellular)
   Genes: LOC101214440

8. acetyl-CoA:L-glutamate N-acetyltransferase, EC 2.1.4.1, 2.3.1.1
   H(+) + CoA + N-acetyl-L-glutamate(2-) <-> acetyl-CoA(4-) + L-glutamate  (intracellular)
   Genes: LOC101222699 or LOC101223180

9. N2-Acetyl-L-ornithine:L-glutamate N-acetyltransferase, EC 2.3.1.35
   L-ornithinium(1+) + N-acetyl-L-glutamate(2-) <-> N(2)-acetyl-L-ornithine zwitterion + L-glutamate  (intracellular)
   Genes: LOC101222699 or LOC101213747 or LOC101220069 or LOC101220538 or 101230431

10. N2-Acetyl-L-ornithine amidohydrolase, EC 3.5.1.14, 3.5.1.16
   H2O + N(2)-acetyl-L-ornithine zwitterion <-> L-ornithinium(1+) + acetate  (intracellular)
   Genes: LOC101213747 or LOC101220069 or LOC101220538 or 101230431 or LOC101222699

11. Carbamoyl-phosphate:L-ornithine carbamoyltransferase, EC 2.1.3.3
   H(+) + L-citrulline zwitterion + phosphate <-> L-ornithinium(1+) + carbamoyl phosphate(2-)  (intracellular)
   Genes: LOC101222023

12. L-Arginine amidinohydrolase, EC 3.5.3.1
   H2O + L-argininium(1+) <-> L-ornithinium(1+) + urea  (intracellular)
   Genes: LOC101207674 or LOC101207674 or 101223488

13. L-ornithine carboxy-lyase (putrescine-forming), EC 4.1.1.17
   H(+) + L-ornithinium(1+) <-> putrescine + CO(2)  (intracellular)
   Genes: 101225458

14. Urea amidohydrolase, EC 3.5.1.5
   2 H(+) + urea + H2O <-> CO(2) + 2 NH4(+)  (intracellular)
   Genes: LOC101209590

15. S-adenosyl-L-methionine carboxy-lyase [(5-deoxy-5-adenosyl)(3-aminopropyl)methylsulfonium-forming], EC 4.1.1.50
   H(+) + S-adenosyl-L-methionine <-> CO(2) + S-adenosylmethioninaminium  (intracellular)
   Genes: LOC101216328 or LOC101215844 or 101225332

16. S-adenosylmethioninamine:putrescine 3-aminopropyltransferase, EC 2.5.1.16
   H(+) + spermidine(3+) + 5'-S-methyl-5'-thioadenosine <-> putrescine + S-adenosylmethioninaminium  (intracellular)
   Genes: LOC101210030 or LOC101213410 or LOC101214242 or LOC101221659 or LOC101221818 or LOC101222254 or 101224310 or 101227502 or 101228335

17. S-adenosylmethioninamine:spermidine 3-aminopropyltransferase, EC 2.5.1.16, 2.5.1.22
   H(+) + 5'-S-methyl-5'-thioadenosine + spermine(4+) <-> spermidine(3+) + S-adenosylmethioninaminium  (intracellular)
   Genes: LOC101210030 or LOC101213410 or LOC101214242 or LOC101221659 or LOC101221818 or LOC101222254 or 101224310 or 101227502 or 101228335

18. N-Carbamoylputrescine amidohydrolase, EC 3.5.1.53
   2 H(+) + N-carbamoylputrescinium(1+) + H2O <-> putrescine + CO(2) + NH4(+)  (intracellular)
   Genes: LOC101207902

19. L-Proline,2-oxoglutarate:oxygen oxidoreductase (4-hydroxylating), EC 1.14.11.-, 1.14.11.2, 1.14.11.29
   CO(2) + succinate(2-) + trans-4-hydroxy-L-proline zwitterion <-> L-proline + 2-oxoglutarate + dioxygen  (intracellular)
   Genes: LOC101218235 or LOC101206818 or LOC101209446 or LOC101210382 or LOC101215570 or LOC101217481 or LOC101218235 or 101231596 or 101231616

20. L-erythro-4-hydroxyglutamate:2-oxoglutarate aminotransferase, EC 2.6.1.1, 2.6.1.23
   2-oxoglutarate + 4-hydroxy-L-glutamate(1-) <-> L-glutamate + D-4-hydroxy-2-oxoglutarate  (intracellular)
   Genes: LOC101209562 or LOC101213892 or LOC101217299 or 101229776

21. D-Aspartate:2-oxoglutarate aminotransferase, EC 2.6.1.21
   4-hydroxy-L-glutamate(1-) + oxaloacetate <-> D-4-hydroxy-2-oxoglutarate + D-aspartate(1-)  (intracellular)
   Genes: LOC101209562 or LOC101213892 or LOC101217299 or 101229776

22. ATP:L-glutamate 5-phosphotransferase, EC 2.7.2.11
   ATP + L-glutamate <-> L-gamma-glutamyl phosphate(2-) + ADP  (intracellular)
   Genes: LOC101210588 or LOC101222070 or 101228765

23. L-glutamate-5-semialdehyde:NADP+ 5-oxidoreductase (phosphorylating), EC 1.2.1.41
   H(+) + L-gamma-glutamyl phosphate(2-) + NADPH <-> L-glutamic 5-semialdehyde zwitterion + NADP(+) + phosphate  (intracellular)
   Genes: LOC101210588 or LOC101222070 or 101228765

24. N-acetyl-L-glutamate-5-semialdehyde:NADP+ 5-oxidoreductase (phosphrylating), EC 1.2.1.38
   H(+) + N-acetyl-L-gamma-glutamyl phosphate(3-) + NADPH <-> 2-acetamido-5-oxopentanoate + NADP(+) + phosphate  (intracellular)
   Genes: LOC101213242 or LOC101213242

25. L-Proline:NADP+ 5-oxidoreductase, EC 1.5.1.2
   2 H(+) + (S)-1-pyrroline-5-carboxylate + NADPH <-> L-proline + NADP(+)  (intracellular)
   Genes: LOC101203976 or LOC101219166

26. trans-4-Hydroxy-L-proline:NADP+ 5-oxidoreductase, EC 1.5.1.12, 1.5.1.2
   H(+) + H(+) + NADPH + 1-pyrroline-3-hydroxy-5-carboxylate <-> NADP(+) + trans-4-hydroxy-L-proline zwitterion  (intracellular)
   Genes: LOC101203976

27. trans-4-Hydroxy-L-proline:NAD+ 5-oxidoreductase, EC 1.5.1.12, 1.5.1.2
   H(+) + H(+) + NADH(2-) + 1-pyrroline-3-hydroxy-5-carboxylate <-> NAD(+) + trans-4-hydroxy-L-proline zwitterion  (intracellular)
   Genes: LOC101203976

28. trans-4-Hydroxy-L-proline:(acceptor) oxidoreductase, EC 1.5.-.-, 1.5.1.12, 1.5.99.8
   H(+) + FADH2 + 1-pyrroline-3-hydroxy-5-carboxylate <-> trans-4-hydroxy-L-proline zwitterion + FAD  (intracellular)
   Genes: LOC101203976

29. L-Proline:NAD+ 5-oxidoreductase, EC 1.5.1.2, 1.5.99.8
   H(+) + H(+) + NADH(2-) + (S)-1-pyrroline-5-carboxylate <-> L-proline + NAD(+)  (intracellular)
   Genes: LOC101203976 or LOC101219166

30. L-1-Pyrroline-3-hydroxy-5-carboxylate:NAD+ oxidoreductase, EC 1.5.1.-, 1.5.1.12
   2 H2O + NAD(+) + 1-pyrroline-3-hydroxy-5-carboxylate <-> H(+) + NADH(2-) + 4-hydroxy-L-glutamate(1-)  (intracellular)
   Genes: LOC101214440

31. L-1-Pyrroline-3-hydroxy-5-carboxylate:NADP+ oxidoreductase, EC 1.5.1.12
   2 H2O + NADP(+) + 1-pyrroline-3-hydroxy-5-carboxylate <-> H(+) + 4-hydroxy-L-glutamate(1-) + NADPH  (intracellular)
   Genes: LOC101214440

32. L-erythro-4-Hydroxyglutamate:NAD+ oxidoreductase, EC 1.5.1.12, 1.5.99.8
   H2O + L-4-hydroxyglutamate semialdehyde + NAD(+) <-> 2 H(+) + NADH(2-) + 4-hydroxy-L-glutamate(1-)  (intracellular)
   Genes: LOC101214440 or LOC101219166

33. 4-aminobutanal:NAD+ 1-oxidoreductase, EC 1.2.1.-, 1.2.1.19, 1.2.1.3
   H2O + 4-ammoniobutanal + NAD(+) <-> 2 H(+) + NADH(2-) + 4-aminobutanoate  (intracellular)
   Genes: LOC101205436 or LOC101209430 or LOC101219329 or LOC101221321 or 101224178 or 101224400

34. 4-Aminobutyraldehyde:NAD+ oxidoreductase, EC 1.2.1.3
   H2O + 4-ammoniobutanal + NADP(+) <-> 2 H(+) + 4-aminobutanoate + NADPH  (intracellular)
   Genes: LOC101205436 or LOC101209430 or LOC101219329 or LOC101221321 or 101224178 or 101224400

35. N4-Acetylaminobutanal:NAD+ oxidoreductase, EC 1.2.1.3
   2 H(+) + NADH(2-) + 4-acetamidobutanoate <-> 4-acetamidobutanal + H2O + NAD(+)  (intracellular)
   Genes: LOC101205436 or LOC101209430 or LOC101219329 or LOC101221321 or 101224178 or 101224400

36. L-proline:(acceptor) oxidoreductase, EC 1.5.99.8
   H(+) + AH2 + (S)-1-pyrroline-5-carboxylate <-> L-proline + an oxidized electron acceptor  (intracellular)
   Genes: LOC101219166 or LOC101203976

37. R00135, EC 3.4.11.5
   H2O + a peptide <-> L-proline + a peptide  (intracellular)
   Genes: LOC101217220

38. L-Arginine,NADPH:oxygen oxidoreductase (N-(omega)-hydroxyarginine-forming), EC 1.14.13.165, 1.14.13.39
   H(+) + dioxygen + NADPH + L-argininium(1+) <-> H(+) + N(omega)-hydroxyarginine + H2O + NADP(+)  (intracellular)
   Genes: LOC101215455

39. N-(omega)-Hydroxyarginine,NADPH:oxygen oxidoreductase (nitric-oxide-forming), EC 1.14.13.165, 1.14.13.39
   H(+) + 2 H2O + 2 L-citrulline zwitterion + 2 nitric oxide + NADP(+) <-> 2 H(+) + 2 N(omega)-hydroxyarginine + 2 dioxygen + NADPH  (intracellular)
   Genes: LOC101215455

40. L-Arginine,NADPH:oxygen oxidoreductase (nitric-oxide-forming), EC 1.14.13.165, 1.14.13.39
   4 H2O + 2 L-citrulline zwitterion + 2 nitric oxide + 3 NADP(+) <-> H(+) + 4 dioxygen + 3 NADPH + 2 L-argininium(1+)  (intracellular)
   Genes: LOC101215455

41. 2-(Nomega-L-arginino)succinate arginine-lyase (fumarate-forming), EC 4.3.2.1
   L-argininium(1+) + fumarate(2-) <-> (N(omega)-L-arginino)succinate(1-)  (intracellular)
   Genes: LOC101205167 or LOC101213711 or 101225642

42. L-Citrulline:L-aspartate ligase (AMP-forming), EC 6.3.4.5
   H(+) + diphosphate(3-) + AMP + (N(omega)-L-arginino)succinate(1-) <-> L-citrulline zwitterion + ATP + L-aspartate(1-)  (intracellular)
   Genes: LOC101212271 or LOC101215247 or LOC101215982 or 101225537

43. N-acetyl-L-citrulline amidohydrolase, EC 3.5.1.16, 3.5.1.-
   H2O + N-acetyl-L-citrullinate <-> L-citrulline zwitterion + acetate  (intracellular)
   Genes: LOC101220069 or LOC101220538 or 101230431

44. L-Arginine iminohydrolase, EC 3.5.3.15, 3.5.3.6
   H2O + L-argininium(1+) <-> NH4(+) + L-citrulline zwitterion  (intracellular)
   Genes: LOC101215455

45. Agmatine iminohydrolase, EC 3.5.3.12
   H2O + agmatinium(2+) <-> N-carbamoylputrescinium(1+) + NH4(+)  (intracellular)
   Genes: LOC101210752

46. L-Glutamine amidohydrolase, EC 1.4.1.13, 1.4.7.1, 3.5.1.2, 3.5.1.38, 4.3.3.6, 6.3.5.4, 6.3.5.5
   H2O + L-glutamine zwitterion <-> NH4(+) + L-glutamate  (intracellular)
   Genes: LOC101212441 or LOC101213413 or GS1 or 101227495

47. ATP:N-acetyl-L-glutamate 5-phosphotransferase, EC 2.7.2.8
   ATP + N-acetyl-L-glutamate(2-) <-> N-acetyl-L-gamma-glutamyl phosphate(3-) + ADP  (intracellular)
   Genes: LOC101203871 or 101227207

Genes: LOC101209590, LOC101212271, LOC101215247, LOC101215982, 101225537, LOC101205167, LOC101213711, 101225642, LOC101202786, LOC101218466, LOC101221948, 101227388, 101231153, LOC101207765, LOC101213224, 101225700, LOC101212441, LOC101213413, GS1, 101227495, LOC101214440, LOC101210030, LOC101213410, LOC101214242, LOC101221659, LOC101221818, LOC101222254, 101224310, 101227502, 101228335, LOC101216328, LOC101215844, 101225332, LOC101222023, LOC101207674, 101223488, LOC101222699, LOC101223180, LOC101203871, 101227207, LOC101213242, LOC101213747, LOC101220069, LOC101220538, 101230431, LOC101206436, LOC101203976, LOC101219166, LOC101217220, LOC101218235, LOC101206818, LOC101209446, LOC101210382, LOC101215570, LOC101217481, 101231596, 101231616, LOC101209562, LOC101213892, LOC101217299, 101229776, LOC101215455, LOC101210752, LOC101207902, 101225458, LOC101210588, LOC101222070, 101228765, LOC101205436, LOC101209430, LOC101219329, LOC101221321, 101224178, 101224400